Propanoate metabolism in Bacteroides luti DSM 26991
Subsystem of AGORA2 Bacteroides luti DSM 26991, a genome-scale metabolic model of Bacteroides luti DSM 26991, version 2.01. It holds 6 reactions and 13 genes.

reaction | equation | compartment | EC | gene rule | PMID
AACOAT: Acetoacetyl Coenzyme A:Acetate Coa-Transferase | Acetoacetate + ATP + Coenzyme A -> Acetoacetyl-CoA + AMP + Diphosphate | cytosol | 6.2.1.16 | unknown gene and (BUC21_RS03915 or BUC21_RS03805 or BUC21_RS06795 or BUC21_RS12330 or BUC21_RS10095 or BUC21_RS05630 or BUC21_RS13650) | -
MMM2r: Methylmalonyl-CoA mutase | Succinyl-CoA <-> (R)-methylmalonyl-CoA(5-) | cytosol | 5.4.99.2 | BUC21_RS09735 or BUC21_RS09740 | -
MME: methylmalonyl-CoA epimerase | (R)-methylmalonyl-CoA(5-) <-> (S)-methylmalonyl-CoA(5-) | cytosol | 5.1.99.1 | BUC21_RS10330 | -
OBTFL: 2-Oxobutanoate formate lyase | 2-Oxobutanoate + Coenzyme A -> Formate + Propanoyl-CoA | cytosol | 2.3.1.54 | BUC21_RS11750 | -
PTA2: Phosphate acetyltransferase | hydrogenphosphate + Propanoyl-CoA -> Coenzyme A + Propanoyl phosphate | cytosol | 2.3.1.8 | BUC21_RS07550 | -
PPAKr: Propionate kinase | ADP + Propanoyl phosphate <-> ATP + Propionate | cytosol | 2.7.2.1 | BUC21_RS07560 | -